One subsystem of Gut microbiome atlas model msp_0751, a genome-scale metabolic model of unclassified Christensenellaceae-Catabacteriaceae (metagenomic species pangenome msp_0751): 8 reactions.
The model file names no subsystems; reactions are grouped by the subsystem or pathway that their identifiers have in BiGG, VMH, KEGG or MetaCyc, so a group may be only a fragment of its pathway.

reaction | equation | compartment | EC | gene rule | PMID
D-Glucitol:NAD+ 2-oxidoreductase | NAD + Sorbitol <-> NADH + H+ + D-Fructose | cytosol | 1.1.1.14, 1.1.1.15 | - | -
D-Mannose 6-phosphate 1,6-phosphomutase | D-mannose-6-phosphate <-> D-Mannose1-phosphate | cytosol | 5.4.2.8 | - | -
L-Fuculose-1-phosphate lactaldehyde-lyase | L-Fuculose1-phosphate <-> Glycerone-phosphate + L-Lactaldehyde | cytosol | 4.1.2.17 | - | -
L-Rhamnulose-1-phosphate lactaldehyde-lyase | L-Rhamnulose 1-phosphate <-> Glycerone-phosphate + L-Lactaldehyde | cytosol | 4.1.2.19 | - | -
L-Rhamnose ketol-isomerase | L-Rhamnose <-> L-Rhamnulose | cytosol | 5.3.1.14 | - | -
ATP:L-rhamnulose 1-phosphotransferase | ATP + L-Rhamnulose <-> ADP + L-Rhamnulose 1-phosphate | cytosol | 2.7.1.5 | - | -
L-Fucose ketol-isomerase | L-Fucose <-> L-Fuculose | cytosol | 5.3.1.25 | - | -
D-sorbitol-6-phosphate:NAD 2-oxidoreductase | NAD + Sorbitol 6-phosphate <-> NADH + H+ + D-fructose-6-phosphate | cytosol | 1.1.1.140 | - | -

Subsystem: Fructose and mannose metabolism